Mycolic acid biosynthesis in Streptomyces swartbergensis

Class: Lipid metabolism. Proteins placed by automatic annotation (unreviewed entries).

Member: enoyl-[acyl-carrier-protein] reductase (NADH) (EC 1.3.1.9). Genes: CA983_10420 (A0A243S7Q7)
  a 2,3-saturated acyl-[ACP] + NAD(+) = a (2E)-enoyl-[ACP] + NADH + H(+) [RHEA:10240]
